DUMP biosynthesis in Sedimentibacter saalensis

Class: Pyrimidine metabolism. Proteins placed by automatic annotation (unreviewed entries).

Sub-pathway: dUMP from dCTP (dUTP route)
Step 2 of 2: dUTP diphosphatase (EC 3.6.1.23). Genes: dut (LY60_00644, A0A562JGK9)
  dUTP + H2O = dUMP + diphosphate + H(+) [RHEA:10248]
